Organism: Mus musculus
Source: Rat Genome Database disease ontology annotations
Evidence codes: ISO sequence orthology

Genes annotated directly (2):
- Alb (albumin): ISO PMID:23208016
- Zfp292 (zinc finger protein 292): ISO from ClinVar

Disease: twin-to-twin transfusion syndrome
A neonatal anemia that is characterized by an increased number of arteriovenous anastomoses deep in the placenta. These capillary connections occur in the cotyledon portion of the placenta. Unidirectional flow can occur in these arteriovenous anastomoses and result in shunting of blood towards one twin and away from the other when the arteriovenous anastomoses are unbalanced.
Identifier: DOID:13576
Synonyms: fetal blood loss from fetal hemorrhage into co-twin; fetal hemorrhage into co-twin; fetal transfusion syndrome; fetofetal transfusion; Fetofetal Transfusions; Fetofetal Transfusion Syndrome
Parent terms: is a neonatal anemia
